Type II secretion/Type IV pili in Leptodesmis sichuanensis A121

Genome GCF_021379005.1 (Cyanobacteriota); 13 of 27 orthologous groups present.

- GspC, Type II secretion system/type IV pili GspC/PulC/PilP protein, contains PDZ domain (COG3031): KIK02_RS10595 (WP_233748540.1, 408 aa)
- GspE, Type II secretion system/type IV pilus assembly ATPase GspE/PulE/PilB (COG2804): KIK02_RS17455 (WP_233743849.1, 665 aa)
- GspF, Type II secretion system/type IV pilus membrane platform protein GspF/PulF/PilC (COG1459): KIK02_RS17445 (WP_233743847.1, 408 aa)
- GspL, Type II secretion system/type IV pilus alignment protein GspL/PulL/PilM (COG4972): KIK02_RS23975 (WP_233745014.1, 371 aa)
- GspM, Type II secretion system/type IV pilus alignment protein GspM/PulM/PilN (COG3166): KIK02_RS23970 (WP_233745013.1, 277 aa)
- GspO, Type II secretion system/type IV prepilin peptidase GspO/PulO/PilD (COG1989): KIK02_RS20620 (WP_233748970.1, 273 aa)
- GspO, Type II secretion system/type IV prepilin peptidase GspO/PulO/PilD (COG2165): KIK02_RS03435 (WP_233746658.1, 185 aa), KIK02_RS03975 (WP_233746990.1, 247 aa)
- ComE, Type II secretion system/DNA uptake membrane channel ComE/HofQ (COG4796): KIK02_RS23960 (WP_233745011.1, 797 aa)
- PulJ, Type II secretion system protein PulJ/XcpW (COG4795): KIK02_RS03980 (WP_233746991.1, 375 aa)
- FimV, Type IV pilus assembly protein FimV (COG3170): KIK02_RS20935 (WP_233744459.1, 1865 aa)
- PilA, Type IV pilus major pilin PilA (COG4969): KIK02_RS22560 (WP_273545925.1, 174 aa)
- PilF, Type IV pilus assembly pilotin PilF, contains TPR repeats (COG3063): KIK02_RS14940 (WP_233743397.1, 109 aa), KIK02_RS15475 (WP_233743498.1, 621 aa), KIK02_RS15975 (WP_233743586.1, 548 aa), KIK02_RS21270 (WP_233744520.1, 328 aa), KIK02_RS24320 (WP_233745080.1, 1398 aa)
- PilT, Type IV pilus retraction ATPase PilT/PilU (COG2805): KIK02_RS16325 (WP_233743652.1, 401 aa), KIK02_RS17375 (WP_233743834.1, 499 aa), KIK02_RS17450 (WP_233743848.1, 371 aa), KIK02_RS20995 (WP_233744471.1, 461 aa)
Not found in this genome: EpsS (COG6003), FimT (COG4970), GspD (COG1450), GspN (COG6001), GspS (COG6002), PilO (COG3167), PilE (COG4968), PilJ (COG6004), PilV (COG4967), PilW (COG4966), PilX (COG4726), PilY1 (COG3419), PilX2 (COG6006), PilY2 (COG6005)
